Protein biosynthesis > organelle machinery > plastidial ribosome > large ribosomal subunit proteome
Setaria italica, MapMan bin assignment (PLAZA 5.0)

Identifier: 17.7.2.1
Parent bin: Protein biosynthesis > organelle machinery > plastidial ribosome
Child terms with annotated genes: Protein biosynthesis > organelle machinery > plastidial ribosome > large ribosomal subunit proteome > component psRPL1 (1); Protein biosynthesis > organelle machinery > plastidial ribosome > large ribosomal subunit proteome > component psRPL12 (2); Protein biosynthesis > organelle machinery > plastidial ribosome > large ribosomal subunit proteome > component psRPL13 (1); Protein biosynthesis > organelle machinery > plastidial ribosome > large ribosomal subunit proteome > component psRPL14 (1); Protein biosynthesis > organelle machinery > plastidial ribosome > large ribosomal subunit proteome > component psRPL15 (1); Protein biosynthesis > organelle machinery > plastidial ribosome > large ribosomal subunit proteome > component psRPL16 (1); Protein biosynthesis > organelle machinery > plastidial ribosome > large ribosomal subunit proteome > component psRPL17 (1); Protein biosynthesis > organelle machinery > plastidial ribosome > large ribosomal subunit proteome > component psRPL18 (1); Protein biosynthesis > organelle machinery > plastidial ribosome > large ribosomal subunit proteome > component psRPL19 (1); Protein biosynthesis > organelle machinery > plastidial ribosome > large ribosomal subunit proteome > component psRPL21 (1); Protein biosynthesis > organelle machinery > plastidial ribosome > large ribosomal subunit proteome > component psRPL22 (1); Protein biosynthesis > organelle machinery > plastidial ribosome > large ribosomal subunit proteome > component psRPL23 (4); Protein biosynthesis > organelle machinery > plastidial ribosome > large ribosomal subunit proteome > component psRPL24 (1); Protein biosynthesis > organelle machinery > plastidial ribosome > large ribosomal subunit proteome > component psRPL27 (1); Protein biosynthesis > organelle machinery > plastidial ribosome > large ribosomal subunit proteome > component psRPL28 (1); Protein biosynthesis > organelle machinery > plastidial ribosome > large ribosomal subunit proteome > component psRPL29 (1); Protein biosynthesis > organelle machinery > plastidial ribosome > large ribosomal subunit proteome > component psRPL31 (1); Protein biosynthesis > organelle machinery > plastidial ribosome > large ribosomal subunit proteome > component psRPL33 (1); Protein biosynthesis > organelle machinery > plastidial ribosome > large ribosomal subunit proteome > component psRPL34 (1); Protein biosynthesis > organelle machinery > plastidial ribosome > large ribosomal subunit proteome > component psRPL3 (1); Protein biosynthesis > organelle machinery > plastidial ribosome > large ribosomal subunit proteome > component psRPL35 (1); Protein biosynthesis > organelle machinery > plastidial ribosome > large ribosomal subunit proteome > component psPSRP5 (1); Protein biosynthesis > organelle machinery > plastidial ribosome > large ribosomal subunit proteome > component psPSRP6 (1); Protein biosynthesis > organelle machinery > plastidial ribosome > large ribosomal subunit proteome > component psRPL4 (1); Protein biosynthesis > organelle machinery > plastidial ribosome > large ribosomal subunit proteome > component psRPL5 (1); Protein biosynthesis > organelle machinery > plastidial ribosome > large ribosomal subunit proteome > component psRPL6 (1); Protein biosynthesis > organelle machinery > plastidial ribosome > large ribosomal subunit proteome > component psRPL9 (1); Protein biosynthesis > organelle machinery > plastidial ribosome > large ribosomal subunit proteome > component psRPL10 or mtRPL10 (2); Protein biosynthesis > organelle machinery > plastidial ribosome > large ribosomal subunit proteome > component psRPL11 (2)

Protein biosynthesis > organelle machinery > plastidial ribosome > large ribosomal subunit proteome > component psRPL1 (1):
Seita.3G258100

Protein biosynthesis > organelle machinery > plastidial ribosome > large ribosomal subunit proteome > component psRPL12 (2):
- Seita.3G141800
- Seita.5G253700

Protein biosynthesis > organelle machinery > plastidial ribosome > large ribosomal subunit proteome > component psRPL13 (1):
Seita.5G318200

Protein biosynthesis > organelle machinery > plastidial ribosome > large ribosomal subunit proteome > component psRPL14 (1):
Seita.J014800

Protein biosynthesis > organelle machinery > plastidial ribosome > large ribosomal subunit proteome > component psRPL15 (1):
Seita.9G487600

Protein biosynthesis > organelle machinery > plastidial ribosome > large ribosomal subunit proteome > component psRPL16 (1):
Seita.J014900

Protein biosynthesis > organelle machinery > plastidial ribosome > large ribosomal subunit proteome > component psRPL17 (1):
Seita.9G039000

Protein biosynthesis > organelle machinery > plastidial ribosome > large ribosomal subunit proteome > component psRPL18 (1):
Seita.9G022000

Protein biosynthesis > organelle machinery > plastidial ribosome > large ribosomal subunit proteome > component psRPL19 (1):
Seita.1G256000

Protein biosynthesis > organelle machinery > plastidial ribosome > large ribosomal subunit proteome > component psRPL21 (1):
- Seita.1G012400

Protein biosynthesis > organelle machinery > plastidial ribosome > large ribosomal subunit proteome > component psRPL22 (1):
- Seita.J015000

Protein biosynthesis > organelle machinery > plastidial ribosome > large ribosomal subunit proteome > component psRPL23 (4):
- Seita.J015500
- Seita.J020900
- Seita.J017500
- Seita.5G177100

Protein biosynthesis > organelle machinery > plastidial ribosome > large ribosomal subunit proteome > component psRPL24 (1):
Seita.4G255700

Protein biosynthesis > organelle machinery > plastidial ribosome > large ribosomal subunit proteome > component psRPL27 (1):
Seita.5G433600

Protein biosynthesis > organelle machinery > plastidial ribosome > large ribosomal subunit proteome > component psRPL28 (1):
Seita.9G244200

Protein biosynthesis > organelle machinery > plastidial ribosome > large ribosomal subunit proteome > component psRPL29 (1):
Seita.1G324700

Protein biosynthesis > organelle machinery > plastidial ribosome > large ribosomal subunit proteome > component psRPL31 (1):
- Seita.5G237100

Protein biosynthesis > organelle machinery > plastidial ribosome > large ribosomal subunit proteome > component psRPL33 (1):
- Seita.J013600

Protein biosynthesis > organelle machinery > plastidial ribosome > large ribosomal subunit proteome > component psRPL34 (1):
Seita.5G352400

Protein biosynthesis > organelle machinery > plastidial ribosome > large ribosomal subunit proteome > component psRPL3 (1):
- Seita.1G093900

Protein biosynthesis > organelle machinery > plastidial ribosome > large ribosomal subunit proteome > component psRPL35 (1):
Seita.4G198700

Protein biosynthesis > organelle machinery > plastidial ribosome > large ribosomal subunit proteome > component psPSRP5 (1):
Seita.5G004900

Protein biosynthesis > organelle machinery > plastidial ribosome > large ribosomal subunit proteome > component psPSRP6 (1):
Seita.8G148900

Protein biosynthesis > organelle machinery > plastidial ribosome > large ribosomal subunit proteome > component psRPL4 (1):
- Seita.9G457200

Protein biosynthesis > organelle machinery > plastidial ribosome > large ribosomal subunit proteome > component psRPL5 (1):
- Seita.9G559300

Protein biosynthesis > organelle machinery > plastidial ribosome > large ribosomal subunit proteome > component psRPL6 (1):
Seita.9G400600

Protein biosynthesis > organelle machinery > plastidial ribosome > large ribosomal subunit proteome > component psRPL9 (1):
Seita.2G253200

Protein biosynthesis > organelle machinery > plastidial ribosome > large ribosomal subunit proteome > component psRPL10 or mtRPL10 (2):
- Seita.3G044500
- Seita.9G445100

Protein biosynthesis > organelle machinery > plastidial ribosome > large ribosomal subunit proteome > component psRPL11 (2):
- Seita.9G561900
- Seita.6G237800
